Phosphatidylethanolamine biosynthesis in Clostridium frigidicarnis

Class: Phospholipid metabolism. Proteins placed by automatic annotation (unreviewed entries).

Sub-pathway: phosphatidylethanolamine from CDP-diacylglycerol
Step 2 of 2: phosphatidylserine decarboxylase (EC 4.1.1.65). Genes: psd (SAMN04488528_10358, A0A1I1AJJ1)
  a 1,2-diacyl-sn-glycero-3-phospho-L-serine + H(+) = a 1,2-diacyl-sn-glycero-3-phosphoethanolamine + CO2 [RHEA:20828]
